Organism: Capsicum annuum
Source: CannuumCyc enzyme list, placed on PMN pathways by enzyme name (computationally predicted pathway/genome database)

Reactions in order:
1. geranylgeranyl diphosphate + NADPH + H+ => dihydrogeranylgeranyl diphosphate + NADP+ (EC 1.3.1)
   enzyme: geranylgeranyl diphosphate reductase, encoded by CA03g29990, CA01g21570
2. dihydrogeranylgeranyl diphosphate + NADPH + H+ => tetrahydrogeranylgeranyl diphosphate + NADP+ (EC 1.3.1)
   enzyme: dihydrogeranylgeranyl diphosphate reductase, encoded by CA03g29990, CA01g21570
3. tetrahydrogeranylgeranyl diphosphate + NADPH + H+ => phytyl diphosphate + NADP+ (EC 1.3.1)
   enzyme: tetrahydrogeranylgeranyl diphosphate reductase, encoded by CA03g29990, CA01g21570

Genes (2): CA03g29990, CA01g21570

The pathway described above is: phytyl diphosphate biosynthesis

Identifier: PWY-5063
Synonyms: phytyl pyrophosphate biosynthesis; phytyl-PP biosynthesis
Pathway class: Phytyl Diphosphate Biosynthesis
Part of: superpathway of phylloquinol biosynthesis
Linked pathways: phytyl diphosphate -> chlorophyll a biosynthesis I -> vitamin E biosynthesis (tocopherols) -> phylloquinol biosynthesis
Evidence in the reference record: author statement, computational
References: PMID 15568974

Summary (from the reference record of this pathway):
General information: The phytyl chain is an essential component in the structure of the diverse group of prenyllipids such as chlorophylls, tocopherols and phylloquinone [PMID 9492312]. The phytyl chain allows for the insertion of those compounds into the hydrophobic core of membranes such as the plastid membrane of chloroplasts and etioplasts. Two date, in the case of the formation of chlorophylls, two pathways of prenylation have been considered: a) the first concerns the prenylation of chlorophyllide a with geranylgeranyl diphosphate (GGPP) to form geranylgeranyl-chlorophyllide a, this latter being then converted through several successive steps of reduction to form chlorophyll a (see chlorophyll a biosynthesis II), and b) the second first converts geranylgeranyl diphosphate to phytyl diphosphate (phyPP, this pathway), this latter compound being prenylated to chlorophyllide a to form chlorophyll a. The former route was detected in plant etioplasts [PMID 7408876], whilst the second was reported in chloroplasts (where tocopherol [PMID 7447462] and phylloquinone [PMID 7274213] also appear to be using route of prenylation using preformed phyPP). Enzyme information: In Arabidopsis thaliana a multifunctional enzyme was shown to be able to catalyze the multiple reduction steps in both routes: GGPP to phyPP as well as GG-chlorophyllide a to chlorophyll a [PMID 9492312].
